# Carbon fixation in photosynthetic organisms - Kwoniella dendrophila
KEGG pathway kep00710
Organism: Kwoniella dendrophila (Eukaryotes > Fungi > Basidiomycetes > Tremellomycetes)
Projected from a reference pathway through KEGG orthologs, so not all of it need apply to this organism.
Class: Metabolism > Energy metabolism

Reductive pentose phosphate cycle (Calvin cycle) (module M00165, partly present)
1. CO2 + D-Ribulose 1,5-bisphosphate => 3-Phospho-D-glycerate. Reaction R00024. No gene is listed for this step.
2. 3-Phospho-D-glycerate => 3-Phospho-D-glyceroyl phosphate. ATP + 3-Phospho-D-glycerate <=> ADP + 3-Phospho-D-glyceroyl phosphate (R01512, EC 2.7.2.3). Catalysed by phosphoglycerate kinase: L201_005424 (91096094).
3. 3-Phospho-D-glyceroyl phosphate => D-Glyceraldehyde 3-phosphate. D-Glyceraldehyde 3-phosphate + Orthophosphate + NAD+ <=> 3-Phospho-D-glyceroyl phosphate + NADH + H+ (R01061, EC 1.2.1.12). Catalysed by glyceraldehyde 3-phosphate dehydrogenase (phosphorylating): L201_001451 (91092123), L201_006293 (91096962).
4. D-Glyceraldehyde 3-phosphate <=> Glycerone phosphate (R01015, EC 5.3.1.1). Catalysed by triosephosphate isomerase (TIM): L201_005792 (91096462).
5. D-Glyceraldehyde 3-phosphate + Glycerone phosphate => D-Fructose 1,6-bisphosphate. D-Fructose 1,6-bisphosphate <=> Glycerone phosphate + D-Glyceraldehyde 3-phosphate (R01068, EC 4.1.2.13). Catalysed by fructose-bisphosphate aldolase, class II: L201_000091 (91090763), L201_007296 (91097965).
6. D-Fructose 1,6-bisphosphate => D-Fructose 6-phosphate. D-Fructose 1,6-bisphosphate + H2O <=> D-Fructose 6-phosphate + Orthophosphate (R00762, EC 3.1.3.11). Catalysed by fructose-1,6-bisphosphatase I: L201_004453 (91095123).
7. D-Fructose 6-phosphate + D-Glyceraldehyde 3-phosphate <=> D-Erythrose 4-phosphate + D-Xylulose 5-phosphate (R01067, EC 2.2.1.1). Catalysed by transketolase: L201_001940 (91092612).
8. D-Erythrose 4-phosphate + Glycerone phosphate => Sedoheptulose 1,7-bisphosphate. Sedoheptulose 1,7-bisphosphate <=> Glycerone phosphate + D-Erythrose 4-phosphate (R01829, EC 4.1.2.13). Catalysed by fructose-bisphosphate aldolase, class II: L201_000091, L201_007296.
9. From the product of step 7: D-Erythrose 4-phosphate + D-Fructose 6-phosphate => Sedoheptulose 7-phosphate + D-Glyceraldehyde 3-phosphate. Sedoheptulose 7-phosphate + D-Glyceraldehyde 3-phosphate <=> D-Erythrose 4-phosphate + D-Fructose 6-phosphate (R08575, EC 2.2.1.2). Catalysed by transaldolase: L201_000495 (91091167), L201_004780 (91095450).
10. From the product of step 8: Sedoheptulose 1,7-bisphosphate => Sedoheptulose 7-phosphate. Reaction R01845. No gene is listed for this step.
11. Sedoheptulose 7-phosphate + D-Glyceraldehyde 3-phosphate <=> D-Ribose 5-phosphate + D-Xylulose 5-phosphate (R01641, EC 2.2.1.1). Catalysed by transketolase: L201_001940.
12. D-Ribose 5-phosphate <=> D-Ribulose 5-phosphate (R01056, EC 5.3.1.6). Catalysed by ribose 5-phosphate isomerase A: L201_002158 (91092830); ribose 5-phosphate isomerase B: L201_007301 (91097970).
13. From the product of step 11: D-Xylulose 5-phosphate => D-Ribulose 5-phosphate. Reaction R01529. No gene is listed for this step.
14. D-Ribulose 5-phosphate => D-Ribulose 1,5-bisphosphate. Reaction R01523. No gene is listed for this step.

C4-dicarboxylic acid cycle, phosphoenolpyruvate carboxykinase type (module M00170, partly present)
1. Phosphoenolpyruvate => Oxaloacetate. Reaction R00345. No gene is listed for this step.
2. Oxaloacetate <=> L-Aspartate. L-Aspartate + 2-Oxoglutarate <=> Oxaloacetate + L-Glutamate (R00355, EC 2.6.1.1). Catalysed by aspartate aminotransferase, cytoplasmic: L201_000532 (91091204); aspartate aminotransferase, mitochondrial: L201_007463 (91098131), L201_007478 (91098146).
3. L-Aspartate <=> Oxaloacetate. Reaction R00355 (L201_000532, L201_007463, L201_007478), as in step 2 of module M00170.
4. Oxaloacetate => Phosphoenolpyruvate. ATP + Oxaloacetate <=> ADP + Phosphoenolpyruvate + CO2 (R00341, EC 4.1.1.49). Catalysed by phosphoenolpyruvate carboxykinase (ATP): L201_006614 (91097283).

Further reactions
- Oxaloacetate => (S)-Malate. (S)-Malate + NAD+ <=> Oxaloacetate + NADH + H+ (R00342, EC 1.1.1.37). Catalysed by malate dehydrogenase: L201_007740 (91098408), L201_007806 (91098474).
- Pyruvate <=> L-Alanine. L-Alanine + 2-Oxoglutarate <=> Pyruvate + L-Glutamate (R00258, EC 2.6.1.2). Catalysed by alanine transaminase: L201_005358 (91096028).
